One subsystem of EMBL GEMs Desulfosporosinus youngiae DSM 17734, a genome-scale metabolic model of Desulfosporosinus youngiae DSM 17734: 67 reactions and 1 gene.
The model file names no subsystems; reactions are grouped by the subsystem or pathway that their identifiers have in BiGG, VMH, KEGG or MetaCyc, so a group may be only a fragment of its pathway.

reaction | equation | compartment | EC | gene rule | PMID
LalaDgluMdap (tripeptide) transport via diffusion (extracellular to periplasm) | L-alanine-D-glutamate-meso-2,6-diaminoheptanedioate [extracellular space] ⇌ L-alanine-D-glutamate-meso-2,6-diaminoheptanedioate [periplasm] | several | - | - | -
4-hydroxy-benzyl alcohol transport via diffusion (extracellular to periplasm) | 4-Hydroxy-benzyl alcohol [extracellular space] ⇌ 4-Hydroxy-benzyl alcohol [periplasm] | several | - | WP_007784648.1 | -
LalaDgluMdapDala (pentapeptide) transport via diffusion (extracellular to periplasm) | L-alanine-D-glutamate-meso-2,6-diaminoheptanedioate-D-alanine [extracellular space] ⇌ L-alanine-D-glutamate-meso-2,6-diaminoheptanedioate-D-alanine [periplasm] | several | - | - | -
Acetate transport via diffusion (extracellular to periplasm) | Acetate [extracellular space] ⇌ Acetate [periplasm] | several | - | WP_007784648.1 | -
Adenine transport via diffusion (extracellular to periplasm) | Adenine [extracellular space] ⇌ Adenine [periplasm] | several | - | - | -
GlcNAc-anhMurNAc transport via diffusion (extracellular to periplasm) | N-Acetyl-D-glucosamine(anhydrous)N-Acetylmuramic acid [extracellular space] ⇌ N-Acetyl-D-glucosamine(anhydrous)N-Acetylmuramic acid [periplasm] | several | - | - | -
L-arginine transport via diffusion (extracellular to periplasm) | L-Arginine [extracellular space] ⇌ L-Arginine [periplasm] | several | - | - | -
Arsenite transport via diffusion (extracellular to periplasm) | Arsenite [extracellular space] ⇌ Arsenite [periplasm] | several | - | - | -
Butyrate transport via diffusion (extracellular to periplasm) | Butyrate (n-C4:0) [extracellular space] ⇌ Butyrate (n-C4:0) [periplasm] | several | - | WP_007784648.1 | -
Calcium (Ca+2) transport via diffusion (extracellular to periplasm) | Calcium [extracellular space] ⇌ Calcium [periplasm] | several | 3.6.3.8 | WP_007784648.1 | -
Cadmium (Cd+2) transport via diffusion (extracellular to periplasm) | Cadmium [extracellular space] ⇌ Cadmium [periplasm] | several | - | WP_007784648.1 | -
L-Cysteinylglycine transport via diffusion (extracellular to periplasm) | Cys-Gly [extracellular space] ⇌ Cys-Gly [periplasm] | several | - | - | -
Chloride (Cl-1) transport via diffusion (extracellular to periplasm) | Chloride [extracellular space] ⇌ Chloride [periplasm] | several | - | WP_007784648.1 | -
CO2 transport via diffusion (extracellular to periplasm) | CO2 [extracellular space] ⇌ CO2 [periplasm] | several | - | WP_007784648.1 | -
Cobalt (Co+2) transport via diffusion (extracellular to periplasm) | Co2+ [extracellular space] ⇌ Co2+ [periplasm] | several | - | WP_007784648.1 | -
L-carnitine transport via diffusion (extracellular to periplasm) | L-Carnitine [extracellular space] ⇌ L-Carnitine [periplasm] | several | - | - | -
Copper (Cu+2) transport via diffusion (extracellular to periplasm) | Cu2+ [extracellular space] ⇌ Cu2+ [periplasm] | several | - | WP_007784648.1 | -
Decanoate transport via diffusion (extracellular to periplasm) | Decanoate (n-C10:0) [extracellular space] ⇌ Decanoate (n-C10:0) [periplasm] | several | - | - | -
D-lactate transport via diffusion (extracellular to periplasm) | D-Lactate [extracellular space] ⇌ D-Lactate [periplasm] | several | - | - | -
Ethanol transport via diffusion (extracellular to periplasm) | Ethanol [extracellular space] ⇌ Ethanol [periplasm] | several | - | WP_007784648.1 | -
Iron (II) transport via diffusion (extracellular to periplasm) | Fe2+ [extracellular space] ⇌ Fe2+ [periplasm] | several | - | WP_007784648.1 | -
Iron (III) transport via diffusion (extracellular to periplasm) | Fe3+ [extracellular space] ⇌ Fe3+ [periplasm] | several | - | WP_007784648.1 | -
Formate transport via diffusion (extracellular to periplasm) | Formate [extracellular space] ⇌ Formate [periplasm] | several | - | WP_007784648.1 | -
Glycero-3-phosphoethanolamine transport via diffusion (extracellular to periplasm) | Sn-Glycero-3-phosphoethanolamine [extracellular space] ⇌ Sn-Glycero-3-phosphoethanolamine [periplasm] | several | - | - | -
L-galactonate transport via diffusion (extracellular to periplasm) | L-Galactonate [extracellular space] ⇌ L-Galactonate [periplasm] | several | - | - | -
D-galacturonate transport via diffusion (extracellular to periplasm) | D-Galacturonate [extracellular space] ⇌ D-Galacturonate [periplasm] | several | - | WP_007784648.1 | -
Gamma-butyrobetaine transport via diffusion (extracellular to periplasm) | Gamma-butyrobetaine [extracellular space] ⇌ Gamma-butyrobetaine [periplasm] | several | - | - | -
D-glucuronat transport via diffusion (extracellular to periplasm) | D-Glucuronate [extracellular space] ⇌ D-Glucuronate [periplasm] | several | - | WP_007784648.1 | -
Glycerol transport via diffusion (extracellular to periplasm) | Glycerol [extracellular space] ⇌ Glycerol [periplasm] | several | - | WP_007784648.1 | -
H2O transport via diffusion (extracellular to periplasm) | H2O [extracellular space] ⇌ H2O [periplasm] | several | - | WP_007784648.1 (can also be spontaneous) | -
H2s transport via diffusion (extracellular to periplasm) | Hydrogen sulfide [extracellular space] ⇌ Hydrogen sulfide [periplasm] | several | - | - | -
Hydrogen transport via diffusion (extracellular to periplasm) | H2 [extracellular space] ⇌ H2 [periplasm] | several | - | WP_007784648.1 | -
L-histidine transport via diffusion (extracellular to periplasm) | L-Histidine [extracellular space] ⇌ L-Histidine [periplasm] | several | - | - | -
Proton transport via diffusion (extracellular to periplasm) | H+ [extracellular space] ⇌ H+ [periplasm] | several | - | WP_007784648.1 | -
Hexanoate transport via diffusion (extracellular to periplasm) | Hexanoate (n-C6:0) [extracellular space] ⇌ Hexanoate (n-C6:0) [periplasm] | several | - | - | -
Hypoxanthine transport via diffusion (extracellular to periplasm) | Hypoxanthine [extracellular space] ⇌ Hypoxanthine [periplasm] | several | - | WP_007784648.1 | -
L-isoleucine transport via diffusion (extracellular to periplasm) | L-Isoleucine [extracellular space] ⇌ L-Isoleucine [periplasm] | several | - | WP_007784648.1 | -
Potassium transport via diffusion (extracellular to periplasm) | Potassium [extracellular space] ⇌ Potassium [periplasm] | several | - | WP_007784648.1 | -
L-leucine transport via diffusion (extracellular to periplasm) | L-Leucine [extracellular space] ⇌ L-Leucine [periplasm] | several | - | WP_007784648.1 | -
L-lactate transport via diffusion (extracellular to periplasm) | L-Lactate [extracellular space] ⇌ L-Lactate [periplasm] | several | - | - | -
L-lysine transport via diffusion (extracellular to periplasm) | L-Lysine [extracellular space] ⇌ L-Lysine [periplasm] | several | - | WP_007784648.1 | -
Malate transport via diffusion (extracellular to periplasm) | L-Malate [extracellular space] ⇌ L-Malate [periplasm] | several | - | - | -
Melibiose transport via diffusion (extracellular to periplasm) | Melibiose [extracellular space] ⇌ Melibiose [periplasm] | several | - | - | -
Methanol transport via diffusion (extracellular to periplasm) | Methanol [extracellular space] ⇌ Methanol [periplasm] | several | - | WP_007784648.1 | -
Magnesium (Mg+2) transport via diffusion (extracellular to periplasm) | Magnesium [extracellular space] ⇌ Magnesium [periplasm] | several | - | WP_007784648.1 | -
Manganese (Mn+2) transport via diffusion (extracellular to periplasm) | Mn2+ [extracellular space] ⇌ Mn2+ [periplasm] | several | - | WP_007784648.1 | -
Methanesulfonate transport via diffusion (extracellular to periplasm) | Methanesulfonate [extracellular space] ⇌ Methanesulfonate [periplasm] | several | - | WP_007784648.1 | -
Sodium transport via diffusion (extracellular to periplasm) | Sodium [extracellular space] ⇌ Sodium [periplasm] | several | - | WP_007784648.1 | -
Ammonia transport via diffusion (extracellular to periplasm) | Ammonium [extracellular space] ⇌ Ammonium [periplasm] | several | - | WP_007784648.1 (can also be spontaneous) | -
Nickel transport via diffusion (extracellular to periplasm) | Nickel [extracellular space] ⇌ Nickel [periplasm] | several | - | WP_007784648.1 | -
Nitrite transport via diffusion (extracellular to periplasm) | Nitrite [extracellular space] ⇌ Nitrite [periplasm] | several | - | WP_007784648.1 | -
Nitrate transport via diffusion (extracellular to periplasm) | Nitrate [extracellular space] ⇌ Nitrate [periplasm] | several | - | WP_007784648.1 | -
Octanoate transport via diffusion (extracellular to periplasm) | Octanoate (n-C8:0) [extracellular space] ⇌ Octanoate (n-C8:0) [periplasm] | several | - | - | -
Phosphate transport via diffusion (extracellular to periplasm) | Phosphate [extracellular space] ⇌ Phosphate [periplasm] | several | - | WP_007784648.1 | -
Propionate transport via diffusion | Propionate (n-C3:0) [extracellular space] ⇌ Propionate (n-C3:0) [periplasm] | several | - | WP_007784648.1 | -
L-Prolinylglycine transport via diffusion (extracellular to periplasm) | L-Prolinylglycine [extracellular space] ⇌ L-Prolinylglycine [periplasm] | several | - | - | -
Putrescine transport via diffusion (extracellular to periplasm) | Putrescine [extracellular space] ⇌ Putrescine [periplasm] | several | - | - | -
Pyruvate transport via diffusion (extracellular to periplasm) | Pyruvate [extracellular space] ⇌ Pyruvate [periplasm] | several | - | WP_007784648.1 | -
Ribose transport via diffusion (extracellular to periplasm) | D-Ribose [extracellular space] ⇌ D-Ribose [periplasm] | several | - | - | -
Shikimate transport via diffusion (extracellular to periplasm) | Shikimate [extracellular space] ⇌ Shikimate [periplasm] | several | - | - | -
Sulfite transport via diffusion (extracellular to periplasm) | Sulfite [extracellular space] ⇌ Sulfite [periplasm] | several | - | WP_007784648.1 | -
Sulfate transport via diffusion (extracellular to periplasm) | Sulfate [extracellular space] ⇌ Sulfate [periplasm] | several | - | WP_007784648.1 | -
Taurine transport via diffusion (extracellular to periplasm) | Taurine [extracellular space] ⇌ Taurine [periplasm] | several | - | WP_007784648.1 | -
Thiosulfate transport via diffusion (extracellular to periplasm) | Thiosulfate [extracellular space] ⇌ Thiosulfate [periplasm] | several | - | WP_007784648.1 | -
Uracil transport via diffusion (extracellular to periplasm) | Uracil [extracellular space] ⇌ Uracil [periplasm] | several | - | - | -
L-valine transport via diffusion (extracellular to periplasm) | L-Valine [extracellular space] ⇌ L-Valine [periplasm] | several | - | WP_007784648.1 | -
Zinc (Zn+2) transport via diffusion (extracellular to periplasm) | Zinc [extracellular space] ⇌ Zinc [periplasm] | several | - | WP_007784648.1 | -

Subsystem: Transport, Outer Membrane Porin